Organism: Candidatus Pantoea edessiphila. Proteins placed by automatic annotation (unreviewed entries).

Sub-pathway: 7,8-diaminononanoate from 8-amino-7-oxononanoate (SAM route)
Step 1 of 1: adenosylmethionine--8-amino-7-oxononanoate transaminase (EC 2.6.1.62). Genes: bioA (CRV10_01370, A0A2P5SX16)
  (8S)-8-amino-7-oxononanoate + S-adenosyl-L-methionine = S-adenosyl-4-methylsulfanyl-2-oxobutanoate + (7R,8S)-7,8-diammoniononanoate [RHEA:16861]

Sub-pathway: biotin from 7,8-diaminononanoate
Step 1 of 2: dethiobiotin synthase (EC 6.3.3.3). Genes: bioD (CRV10_01390, A0A2P5SX64)
  (7R,8S)-7,8-diammoniononanoate + CO2 + ATP = (4R,5S)-dethiobiotin + ADP + phosphate + 3 H(+) [RHEA:15805]
Step 2 of 2: biotin synthase (EC 2.8.1.6). Genes: bioB (CRV10_01375, A0A2P5SX17)
  (4R,5S)-dethiobiotin + (sulfur carrier)-SH + 2 reduced [2Fe-2S]-[ferredoxin] + 2 S-adenosyl-L-methionine = (sulfur carrier)-H + biotin + 2 5'-deoxyadenosine + 2 L-methionine + 2 oxidized [2Fe-2S]-[ferredoxin] [RHEA:22060]

Not placed at a step:
Member: enoyl-[acyl-carrier-protein] reductase (NADH) (EC 1.3.1.9). Genes: CRV10_00850 (A0A2P5SWW5)
  a 2,3-saturated acyl-[ACP] + NAD(+) = a (2E)-enoyl-[ACP] + NADH + H(+) [RHEA:10240]
Member: malonyl-[acyl-carrier protein] O-methyltransferase (EC 2.1.1.197). Genes: bioC (CRV10_01385, A0A2P5SX29)
  malonyl-[ACP] + S-adenosyl-L-methionine = malonyl-[ACP] methyl ester + S-adenosyl-L-homocysteine [RHEA:17105]
Member: pimeloyl-[acyl-carrier protein] methyl ester esterase (EC 3.1.1.85). Genes: bioH (CRV10_02490, A0A2P5SVX3)
  6-carboxyhexanoyl-[ACP] methyl ester + H2O = 6-carboxyhexanoyl-[ACP] + methanol + H(+) [RHEA:42700]

Pathway: biotin biosynthesis (cofactor biosynthesis) in Candidatus Pantoea edessiphila.
